2341083.3 (emmamglass/ProbioticsAndWomensHealth): Glycerophospholipid metabolism
Organism: Mycobacterium innocens
23 reactions and 31 genes.
The model file names no subsystems; reactions are grouped by the subsystem or pathway that their identifiers have in BiGG, VMH, KEGG or MetaCyc, so a group may be only a fragment of its pathway.
The model names genes by KEGG entries, such as mkn:MKAN_18045. These are probably homologs, not this organism's own genes.

1. Phsophatidyl-L-serine carboxy-lyase (rxn06090_c), EC 4.1.1.65
   ps_BS + H+ <=> Phosphatidylethanolamine + CO2  (cytosol)
   Genes: mkn:MKAN_18045 or tpar:AV541_04870 or mkn:MKAN_24400

2. Phosphatidylethanolamine Ethanolaminephosphohydrolase (rxn06087_c), EC 3.1.4.3
   H2O + Phosphatidylethanolamine <=> Phosphoethanolamine + H+ + 1,2-Diacyl-sn-glycerol  (cytosol)
   Genes: mkn:MKAN_08660 or mkn:MKAN_04710 or mkn:MKAN_09870 or mkn:MKAN_04705 or mkn:MKAN_04700

3. Phosphatidylglycerol cholinephosphohydrolase (rxn06079_c), EC 3.1.4.3
   Phosphatidylglycerol + H2O <=> H+ + Glycerol-3-phosphate + 1,2-Diacyl-sn-glycerol  (cytosol)
   Genes: mkn:MKAN_08660 or mkn:MKAN_04710 or mkn:MKAN_09870 or mkn:MKAN_04705 or mkn:MKAN_04700

4. RXN-6841 (rxn28327_c), EC 1.1.5.3, 1.1.99.5
   Glycerol-3-phosphate + FAD <=> Glycerone-phosphate + FADH2  (cytosol)
   Genes: mmt:Metme_2858 or mkn:MKAN_03375 or mkn:MKAN_20875

5. 1.1.1.8-RXN (rxn37873_c), EC 1.1.1.94
   NAD + Glycerol-3-phosphate <=> NADH + H+ + Glycerone-phosphate  (cytosol)
   Genes: mkn:MKAN_18865 or mkn:MKAN_23650

6. Glycerol-3-Phosphate Dehydrogenase (Nad(P)+)-(Nadp) (rxn31786_c), EC 1.1.1.94
   NADP + Glycerol-3-phosphate <=> NADPH + H+ + Glycerone-phosphate  (cytosol)
   Genes: mkn:MKAN_18865 or mkn:MKAN_23650

7. CDPdiacylglycerol:sn-glycerol-3-phosphate 3-phosphatidyltransferase (rxn06045_c), EC 2.7.8.5
   Glycerol-3-phosphate + CDP-diacylglycerol <=> Phosphatidylglycerophosphate + CMP + H+  (cytosol)
   Genes: mkn:MKAN_26045 or mkn:MKAN_25155

8. CTP:sn-glycerol-3-phosphate cytidylyltransferase (rxn00621_c), EC 2.7.7.39
   CTP + Glycerol-3-phosphate <=> CDPglycerol + PPi  (cytosol)

9. S-Adenosyl-L-methionine:phosphatidylethanolamine N-methyltransferase (rxn06091_c), EC 2.1.1.17
   S-Adenosyl-L-methionine + Phosphatidylethanolamine <=> Phosphatidyl-N-methylethanolamine + S-Adenosyl-homocysteine + H+  (cytosol)
   Genes: mkn:MKAN_22200 or chri:DK842_09400

10. S-adenosylmethionine:diacylglycerylhomoserine N-methyltransferase (diacylglyceryl-N,N,N-trimethylhomoserine-forming) (rxn15943_c)
   DGHS + 3 S-Adenosyl-L-methionine <=> DGTS + 3 S-Adenosyl-homocysteine + 3 H+  (cytosol)
   Genes: obg:Verru16b_00315

11. S-Adenosyl-L-Methionine:Phosphatidyl-N-Dimethylethanolamine N-Methyltransferase (rxn32753_c), EC 2.1.1.71
   Phosphatidyl-N-dimethylethanolamine + S-Adenosyl-L-methionine <=> Lecithin + S-Adenosyl-homocysteine + H+  (cytosol)
   Genes: mkn:MKAN_22200 or chri:DK842_09400

12. Phosphatidyl-N-Methylethanolamine N-Methyltransferase (rxn33063_c), EC 2.1.1.71
   S-Adenosyl-L-methionine + Phosphatidyl-N-methylethanolamine <=> S-Adenosyl-homocysteine + H+ + Phosphatidyl-N-dimethylethanolamine  (cytosol)
   Genes: mkn:MKAN_22200 or chri:DK842_09400

13. Phosphatidylcholine phosphatidohydrolase (rxn05963_c), EC 3.1.4.4
   H2O + Lecithin <=> H+ + Choline + 1,2-diacyl-sn-glycerol 3-phosphate  (cytosol)
   Genes: pspu:NA29_15260 or azz:DEW08_17480

14. CTP:phosphatidate cytidyltransferase (rxn06043_c), EC 2.7.7.41
   1,2-diacyl-sn-glycerol 3-phosphate + CTP <=> CDP-diacylglycerol + PPi  (cytosol)
   Genes: mkn:MKAN_24480

15. Cdp-Diacylglycerol:Phosphatidylglycerol 3-Phosphatidyltransferase (rxn06081_c), EC 2.7.8.-
   CDP-diacylglycerol + Phosphatidylglycerol <=> Cardiolipin + CMP + H+  (cytosol)
   Genes: mkn:MKAN_00325

16. cardiolipin synthase (rxn07267_c), EC 2.7.8.-
   2 Phosphatidylglycerol <=> Cardiolipin + Glycerol  (cytosol)
   Genes: xph:XppCFBP6546_13635 or caba:SBC2_45820

17. Phosphatidylethanolamine phosphatidohydrolase (rxn06086_c), EC 3.1.4.4
   H2O + Phosphatidylethanolamine <=> H+ + Aminoethanol + 1,2-diacyl-sn-glycerol 3-phosphate  (cytosol)
   Genes: pspu:NA29_15260 or azz:DEW08_17480

18. L-2-Lysophosphatidylethanolamine aldehydohydrolase (rxn02450_c), EC 3.1.1.5
   L-1-Lysophosphatidylethanolamine + H2O <=> Carboxylic acid + H+ + Glycerophosphoethanolamine  (cytosol)
   Genes: magq:MGMAQ_0930 or dal:Dalk_2094 or aym:YM304_37040 or rhg:EXZ61_03770

19. 1-Acyl-sn-glycero-3-phosphoethanolamine aldehydohydrolase (rxn06375_c), EC 3.1.1.5
   L-2-Lysophosphatidylethanolamine + H2O <=> Carboxylic acid + H+ + Glycerophosphoethanolamine  (cytosol)
   Genes: magq:MGMAQ_0930 or dal:Dalk_2094 or aym:YM304_37040 or rhg:EXZ61_03770

20. 2-Lysophosphatidylcholine Acylhydrolase (rxn15666_c), EC 3.1.1.5
   2-Lysolecithin + H2O <=> Carboxylic acid + H+ + Glycerophosphocholine  (cytosol)
   Genes: magq:MGMAQ_0930 or dal:Dalk_2094 or aym:YM304_37040 or rhg:EXZ61_03770

21. Sn-Glycero-3-Phosphocholine Glycerophosphohydrolase (rxn33398_c), EC 3.1.4.2, 3.1.4.46
   Glycerophosphocholine + H2O => H+ + Glycerol-3-phosphate + Choline  (cytosol)
   Genes: dva:DAD186_20950 or mkn:MKAN_14350 or mkn:MKAN_16745

22. 2-Acyl-sn-glycero-3-phosphocholine acylhydrolase (rxn15365_c), EC 3.1.1.5
   3-Lysolecithin + H2O <=> H+ + Glycerophosphocholine + Fatty acid  (cytosol)
   Genes: magq:MGMAQ_0930 or dal:Dalk_2094 or aym:YM304_37040 or rhg:EXZ61_03770

23. Glycerophosphodiester phosphodiesterase (Glycerophosphoethanolamine) (rxn29959_c), EC 3.1.4.2, 3.1.4.46
   Glycerophosphoethanolamine + H2O => Aminoethanol + H+ + Glycerol-3-phosphate  (cytosol)
   Genes: dva:DAD186_20950 or mkn:MKAN_14350 or mkn:MKAN_16745

Genes: mmt:Metme_2858, mkn:MKAN_03375, mkn:MKAN_20875, mkn:MKAN_18045, tpar:AV541_04870, mkn:MKAN_24400, mkn:MKAN_08660, mkn:MKAN_04710, mkn:MKAN_09870, mkn:MKAN_04705, mkn:MKAN_04700, mkn:MKAN_24480, mkn:MKAN_18865, mkn:MKAN_23650, obg:Verru16b_00315, mkn:MKAN_22200, chri:DK842_09400, dva:DAD186_20950, mkn:MKAN_14350, mkn:MKAN_16745, mkn:MKAN_26045, mkn:MKAN_25155, xph:XppCFBP6546_13635, caba:SBC2_45820, magq:MGMAQ_0930, dal:Dalk_2094, aym:YM304_37040, rhg:EXZ61_03770, pspu:NA29_15260, azz:DEW08_17480, mkn:MKAN_00325